One subsystem of Gut microbiome atlas model msp_0354, a genome-scale metabolic model of unclassified Christensenellaceae-Catabacteriaceae (metagenomic species pangenome msp_0354): 9 reactions.
The model file names no subsystems; reactions are grouped by the subsystem or pathway that their identifiers have in BiGG, VMH, KEGG or MetaCyc, so a group may be only a fragment of its pathway.

1. 5'-deoxy-5-fluorocytidine aminohydrolase, EC 3.5.4.5
   NH3 + Doxifluridine -> H2O + H+ + 5'-Deoxy-5-fluorocytidine  (cytosol)

2. ATP:5-fluorouridine 5'-phosphotransferase, EC 2.7.1.48
   ATP + 5-Fluorouridine <-> ADP + 5-Fluorouridine monophosphate  (cytosol)

3. ATP:5-fluorodeoxyuridine 5'-phosphotransferase, EC 2.7.1.21
   ATP + Floxuridine -> ADP + 5-Fluorodeoxyuridine monophosphate  (cytosol)

4. 6-thioinosine 5'-monophosphate:diphosphate, EC 2.4.2.8
   PRPP + Mercaptopurine <-> PPi + 6-Thioinosine 5'-monophosphate  (cytosol)

5. 6-thioinosine 5'-monophosphate:NAD+ oxidoreductase, EC 1.1.1.205
   H2O + NAD + 6-Thioinosine 5'-monophosphate <-> NADH + H+ + 6-Thioxanthine 5'-monophosphate  (cytosol)

6. 6-methylthiopurine 5'-monophosphate ribonucleotide:diphosphate, EC 2.4.2.8
   PRPP + 6-Methylmercaptopurine -> PPi + 6-Methylthioinosine-5'-monophosphate  (cytosol)

7. 6-thioguanosine monophosphate:diphosphate, EC 2.4.2.8
   PRPP + Thioguanine <-> PPi + 6-Thioguanosine monophosphate  (cytosol)

8. 6-thioxanthine 5'-monophosphate:L-glutamine amido-ligase, EC 6.3.5.2
   PPi + AMP + L-Glutamate + H+ + 6-Thioguanosine monophosphate -> H2O + ATP + L-Glutamine + 6-Thioxanthine 5'-monophosphate  (cytosol)

9. SN38 glucuronide glucuronosohydrolase, EC 3.2.1.31
   H2O + SN-38G -> Glucuronate + SN-38  (cytosol)

Subsystem: Drug metabolism - other enzymes